Organism: Musa acuminata
Source: MapMan bin assignment (PLAZA 5.0)

Genes assigned to this bin (1):
- Ma02_g04000

MapMan bin: Cytoskeleton organisation > actin and tubulin folding > Prefoldin co-chaperone complex > component PFD3
Identifier: 20.3.2.3
Parent bin: Cytoskeleton organisation > actin and tubulin folding > Prefoldin co-chaperone complex
